1354300.3 (emmamglass/ProbioticsAndWomensHealth): genome-scale metabolic model of Peptoniphilus mikwangii
File 1354300.3.sbml in the GitHub repository emmamglass/ProbioticsAndWomensHealth.

The model has 727 reactions, 794 metabolites and 457 genes. Metabolites by compartment: cytosol 746, extracellular 48.
The model file names no subsystems; reactions are grouped by the subsystem or pathway that their identifiers have in BiGG, VMH, KEGG or MetaCyc, so a group may be only a fragment of its pathway.

Subsystems (reactions, genes):
- Reactions with no subsystem: 67, 58
- Purine metabolism: 65, 71
- Pyrimidine metabolism: 57, 46
- Exchange and demand reactions: 49, 0
- Transport: 43, 0
- Fatty acid biosynthesis: 31, 10
- Arginine and proline metabolism: 18, 20
- Glycine, serine and threonine metabolism: 17, 17
- Porphyrin and chlorophyll metabolism: 17, 19
- Glycolysis / Gluconeogenesis: 15, 18
- Nicotinate and nicotinamide metabolism: 13, 17
- Cysteine and methionine metabolism: 12, 16
- Pentose phosphate pathway: 12, 12
- Alanine, aspartate and glutamate metabolism: 12, 14
- Terpenoid backbone biosynthesis: 11, 10
- Ubiquinone and other terpenoid-quinone biosynthesis: 11, 6
- Glycerophospholipid metabolism: 10, 10
- Pyruvate metabolism: 10, 15
- Folate biosynthesis: 10, 8
- Pantothenate and CoA biosynthesis: 9, 7
- Phenylalanine metabolism: 9, 13
- Valine, leucine and isoleucine degradation: 9, 4
- One carbon pool by folate: 8, 12
- Drug metabolism - other enzymes: 8, 9
- Tryptophan metabolism: 7, 9
- Fatty acid elongation: 7, 2
- Methane metabolism: 7, 7
- Amino sugar and nucleotide sugar metabolism: 7, 5
- Fatty Acid Degradation: 6, 9
- Propanoate metabolism: 6, 8
- Peptidoglycan biosynthesis: 6, 8
- Histidine metabolism: 6, 13
- Thiamine metabolism: 6, 4
- Glyoxylate and dicarboxylate metabolism: 5, 4
- Selenocompound metabolism: 5, 14
- Glycerolipid metabolism: 5, 8
- Fructose and mannose metabolism: 5, 6
- Lysine biosynthesis: 5, 8
- Limonene and pinene degradation: 5, 4
- Galactose metabolism: 5, 2
- Glutathione metabolism: 4, 6
- Nitrogen metabolism: 4, 7
- Chloroalkane and chloroalkene degradation: 4, 4
- beta-Alanine metabolism: 4, 4
- D-Glutamine and D-glutamate metabolism: 4, 5
- Aminobenzoate degradation: 4, 7
- Butanoate metabolism: 4, 4
- Phenylalanine, tyrosine and tryptophan biosynthesis: 4, 3
- Styrene degradation: 3, 7
- Monoterpenoid biosynthesis: 3, 1
- Vitamin B6 metabolism: 3, 2
- Drug metabolism - cytochrome P450: 3, 1
- Riboflavin metabolism: 2, 2
- Biotin metabolism: 2, 2
- Aminoacyl-tRNA biosynthesis: 2, 3
- D-Alanine metabolism: 2, 3
- Taurine and hypotaurine metabolism: 2, 3
- Carbon fixation in photosynthetic organisms: 2, 2
- Caprolactam degradation: 2, 2
- molybdenum cofactor biosynthesis: 2, 4
- Valine, leucine and isoleucine biosynthesis: 2, 1
- Butirosin and neomycin biosynthesis: 2, 3
- Benzoate degradation: 2, 2
- Pentose and glucuronate interconversions: 2, 1
- Arachidonic acid metabolism: 2, 1
- Cyanoamino acid metabolism: 2, 1
- Sulfur metabolism: 2, 2
- Lysine degradation: 2, 1
- Naphthalene degradation: 2, 2
- Tyrosine metabolism: 2, 2
- pyoverdine I biosynthesis: 2, 0
- formaldehyde assimilation I (serine pathway): 2, 0
- fatty acid beta-oxidation II (peroxisome): 1, 3
- citrate lyase activation: 1, 1
- Lipopolysaccharide biosynthesis: 1, 1
- Geraniol degradation: 1, 1
- unsaturated, even numbered fatty acid beta-oxidation: 1, 1
- Citrate cycle (TCA cycle): 1, 2
- glycerol degradation V: 1, 2
- Biosynthesis of ansamycins: 1, 1
- Starch and sucrose metabolism: 1, 1
- Phenylpropanoid biosynthesis: 1, 1
- S-methyl-5'-thioadenosine degradation III: 1, 1
- enterobacterial common antigen biosynthesis: 1, 1
- Ascorbate and aldarate metabolism: 1, 1
- Chlorocyclohexane and chlorobenzene degradation: 1, 1
- Biosynthesis of unsaturated fatty acids: 1, 2
- Metabolism of xenobiotics by cytochrome P450: 1, 1
- Retinol metabolism: 1, 1
- acetyl-CoA fermentation to butanoate II: 1, 1
- Carbon fixation pathways in prokaryotes: 1, 1
- beta-alanine biosynthesis II: 1, 1
- Sphingolipid metabolism: 1, 1
- Steroid hormone biosynthesis: 1, 1
- nitrogen fixation II (flavodoxin): 1, 0
- nitrite-dependent anaerobic methane oxidation: 1, 0
- iron reduction and absorption: 1, 0
- 4-aminophenol degradation: 1, 0
- Bisphenol degradation: 1, 0

Biomass reaction Biomass Reaction: 0.4 Protein biosynthesis + 0.15 RNA transcription + 0.05 DNA replication + 0.05 Lipid + 0.2 Cofactor Pool + 20 H2O + 20 ATP => Biomass + 20 ADP + 20 Phosphate